Teichoic acid biosynthesis - Streptomyces fungicidicus
KEGG pathway sfug00552
Organism: Streptomyces fungicidicus (Prokaryotes > Bacteria > Actinomycetota > Streptomyces)
Derived from the reference map by orthology, which does not show that the pathway is active here.
Class: Metabolism > Glycan biosynthesis and metabolism

Teichoic acids (TAs) are a class of cell surface glycopolymers found in the cell wall of Gram-positive bacteria. They are anionic polymers consisting of glycerol phosphate (GroP) or ribitol phosphate (RboP) repeat units linked by phosphodiester bonds. There are two types of teichoic acids: wall teichoic acid (WTA), which is attached to peptidoglycan by a disaccharide linkage unit, and lipoteichoic acid (LTA), which is attached to the plasma membrane by the Glc-DAG anchor. The repat units of both WTA and LTA may further be modified by glycosyl residues and/or D-alanine esters, generating structural variations.

## Reactions
* di-trans,poly-cis-Undecaprenyl diphosphate => di-trans,poly-cis-Undecaprenyl phosphate. di-trans,poly-cis-Undecaprenyl diphosphate + H2O <=> di-trans,poly-cis-Undecaprenyl phosphate + Orthophosphate (R05627, EC 3.6.1.27). Catalysed by undecaprenyl-diphosphatase: CNQ36_05230; undecaprenyl-diphosphatase: CNQ36_16260.
* UDP-N-acetyl-D-glucosamine + di-trans,poly-cis-Undecaprenyl phosphate => N-Acetyl-alpha-D-glucosaminyl-diphospho-ditrans,octacis-undecaprenol. UDP-N-acetyl-D-glucosamine + di-trans,poly-cis-Undecaprenyl phosphate <=> N-Acetyl-alpha-D-glucosaminyl-diphospho-ditrans,octacis-undecaprenol + UMP (R12859, EC 2.7.8.33). Catalysed by UDP-GlcNAc:undecaprenyl-phosphate/decaprenyl-phosphate GlcNAc-1-phosphate transferase: CNQ36_18510, CNQ36_24435.
* CDP-glycerol + 4-O-[(2R)-1-Glycerophospho]-N-acetyl-beta-D-mannosaminyl-(1->4)-N-acetyl-alpha-D-glucosaminyl-diphospho-ditrans,octacis-undecaprenol => PolyGroP-WTA. n CDP-glycerol + 4-O-[(2R)-1-Glycerophospho]-N-acetyl-beta-D-mannosaminyl-(1->4)-N-acetyl-alpha-D-glucosaminyl-diphospho-ditrans,octacis-undecaprenol <=> n CMP + PolyGroP-WTA (R12861, EC 2.7.8.12). Catalysed by CDP-glycerol glycerophosphotransferase: CNQ36_13640, CNQ36_25480.
* (GlcNAc)1 (Gro)2 (ManNAc)1 (Rib-ol)1 (*)1 (P)3 (PP-Und)1 + UDP-N-acetyl-D-glucosamine => beta-O-GlcNAcylated WTA. n UDP-N-acetyl-D-glucosamine + G13173 <=> n UDP + beta-O-GlcNAcylated WTA (R12872, EC 2.4.1.355). Catalysed by poly(ribitol-phosphate) beta-N-acetylglucosaminyltransferase: CNQ36_02615, CNQ36_11770.

## Compounds on the reference map, across all species
UDP-N-acetyl-alpha-D-glucosamine; Choline; D-Alanine; CDP-choline; Phosphatidylglycerol; CDP-glycerol; Choline phosphate; 1,2-Diacyl-sn-glycerol; CDP-ribitol; di-trans,poly-cis-Undecaprenyl diphosphate; UDP-2-acetamido-4-dehydro-2,6-dideoxyglucose; di-trans,poly-cis-Undecaprenyl phosphate; N-Acetyl-beta-D-mannosaminyl-(1->4)-N-acetyl-alpha-D-glucosaminyl-diphospho-ditrans,octacis-undecaprenol; UDP-D-glucose; UDP-D-galactose; UDP-N-acetyl-D-glucosamine; UDP-N-acetyl-D-galactosamine; UDP-N-acetyl-D-mannosamine; beta-GlcNAc-P-undecaprenol; N-Acetyl-alpha-D-glucosaminyl-diphospho-ditrans,octacis-undecaprenol; 4-O-[(2R)-1-Glycerophospho]-N-acetyl-beta-D-mannosaminyl-(1->4)-N-acetyl-alpha-D-glucosaminyl-diphospho-ditrans,octacis-undecaprenol; PolyGroP-WTA; alpha-Glycosylated WTA; Und-PP-GlcNAc-ManNAc-GroP-RboP; PolyRboP-WTA; beta-Glycosylated WTA; (Ala)1 (Glc)1 (GlcNAc)1 (Gro)1 (ManNAc)1 (Rib-ol)2 (*)1 (P)3 (PP-Und)1; (GlcNAc)1 (Gro)2 (ManNAc)1 (P)2 (PP-Und)1; (GlcNAc)1 (Gro)2 (ManNAc)1 (Rib-ol)1 (*)1 (P)3 (PP-Und)1; alpha-O-GlcNAcylated WTA; (Ala)1 (GlcNAc)2 (Gro)2 (ManNAc)1 (Rib-ol)1 (*)1 (P)3 (PP-Und)1; beta-O-GlcNAcylated WTA; (Ala)1 (GlcNAc)2 (Gro)2 (ManNAc)1 (Rib-ol)1 (*)1 (P)3 (PP-Und)1; (GlcNAc)2 (Gro)2 (ManNAc)1 (Rib-ol)1 (*)1 (P)3 (PP-Und)1; (Ala)1 (GlcNAc)2 (Gro)2 (ManNAc)1 (Rib-ol)1 (*)1 (P)3 (PP-Und)1; (Ala)1 (Glc)1 (GlcNAc)1 (Gro)2 (ManNAc)1 (*)1 (P)2 (PP-Und)1; beta-Glc-DAG; Glc2-DAG; GroP-Glc2DAG; Polyglycerolphosphate lipoteichoic acid; (DAG)1 (Glc)2 (GlcNAc)1 (Gro)2 (*)1 (P)2; (Ala)1 (DAG)1 (Glc)2 (GlcNAc)1 (Gro)2 (*)1 (P)2; alpha-Glc-DAG; GalGlc-DAG; GroP-Gal-Glc-DAG; Polyglycerolphosphate lipoteichoic acid; Und-P-Gal; (DAG)1 (Gal)2 (Glc)1 (Gro)2 (*)1 (P)2; (Ala)1 (DAG)1 (Gal)2 (Glc)1 (Gro)2 (*)1 (P)2; UDP-AATGal; (FucNAc4N)1 (PP-Und)1; (FucNAc4N)1 (Glc)1 (PP-Und)1; (FucNAc4N)1 (Glc)1 (Rib-ol)1 (P)1 (PP-Und)1; (FucNAc4N)1 (GalNAc)1 (Glc)1 (Rib-ol)1 (P)1 (PP-Und)1; (FucNAc4N)1 (GalNAc)2 (Glc)1 (Rib-ol)1 (P)1 (PP-Und)1; (Cho)1 (FucNAc4N)1 (GalNAc)2 (Glc)1 (Rib-ol)1 (P)2 (PP-Und)1; (Cho)2 (FucNAc4N)1 (GalNAc)2 (Glc)1 (Rib-ol)1 (P)3 (PP-Und)1; (Cho)4 (FucNAc4N)2 (GalNAc)4 (Glc)2 (Rib-ol)2 (*)1 (P)6 (PP-Und)1; (Cho)4 (DAG)1 (FucNAc4N)2 (GalNAc)4 (Glc)3 (Rib-ol)2 (*)1 (P)6

## Related pathways
* Glycerolipid metabolism; Terpenoid backbone biosynthesis
